Target: Krt13
Organism: Mus musculus (translated from human by orthology)
Identifier: P08730
Protein name: Keratin, type I cytoskeletal 13

Regulation collected from pathway and interaction resources:
Esr1 (Estrogen receptor) induces transcription of Krt13 [ENCODE-proximal, ExTRI, KEGG, NTNU.Curated, PAZAR, DoRothEA confidence A; PMID 18951949]
Nr1h4 (Bile acid receptor) induces transcription of Krt13 [ExTRI, TRRUST, DoRothEA confidence D; PMID 21619550]
Transcription factors without a cited paper, each regulates transcription of Krt13: Esr2 [JASPAR, KEGG, DoRothEA confidence C]
Binding partners, no direction known: Apc [SPIKE; PMID 20936779]; Gfap [HINT, HuRI, IntAct; PMID 25910212, 32296183]; Hgs [HINT, HuRI, IntAct; PMID 26871637, 32296183]; Krt2 [HINT, IntAct; PMID 25910212, 36949045, 31515488]; Krt4 [HuRI, IntAct; PMID 31515488, 32296183]; Krt6a [HINT, HuRI, IntAct; PMID 25910212, 31515488, 32296183]; Krt6b [HINT, HuRI, IntAct; PMID 25910212, 31515488, 32296183]